2-deoxy-D-ribose 1-phosphate degradation in Trichophyton soudanense CBS 452.61

Class: Carbohydrate degradation. Proteins placed by automatic annotation (unreviewed entries).

Sub-pathway: D-glyceraldehyde 3-phosphate and acetaldehyde from 2-deoxy-alpha-D-ribose 1-phosphate
Step 2 of 2: deoxyribose-phosphate aldolase (EC 4.1.2.4). Genes: H105_07140 (A0A022XJ69)
  2-deoxy-D-ribose 5-phosphate = D-glyceraldehyde 3-phosphate + acetaldehyde [RHEA:12821]
